A KEGG organism pathway
Organism: Ampullimonas aquatilis (Prokaryotes > Bacteria > Betaproteobacteria > Ampullimonas)
Genes are placed on KEGG's reference pathway by orthology. The organism may not use every step.
Only part of this genome's gene assignments is listed here.

Reactions
  Malonyl-[acp] methyl ester => 3-Ketoglutaryl-[acp] methyl ester. Malonyl-[acp] methyl ester + Malonyl-[acyl-carrier protein] <=> 3-Ketoglutaryl-[acp] methyl ester + CO2 + Acyl-carrier protein (R10115, EC 2.3.1.179). Catalysed by 3-oxoacyl-[acyl-carrier-protein] synthase II: fabF (ACMYR3_03295).
  Enoylglutaryl-[acp] methyl ester => Glutaryl-[acp] methyl ester. Enoylglutaryl-[acp] methyl ester + NADPH + H+ <=> Glutaryl-[acp] methyl ester + NADP+ (R10118, EC 1.3.1.10). Catalysed by enoyl-[acyl-carrier protein] reductase I: fabI (ACMYR3_09830).
  Glutaryl-[acp] methyl ester => 3-Ketopimeloyl-[acp] methyl ester. Glutaryl-[acp] methyl ester + Malonyl-[acyl-carrier protein] <=> 3-Ketopimeloyl-[acp] methyl ester + CO2 + Acyl-carrier protein (R10119, EC 2.3.1.179). Catalysed by 3-oxoacyl-[acyl-carrier-protein] synthase II: fabF.
  Enoylpimeloyl-[acp] methyl ester => Pimeloyl-[acyl-carrier protein] methyl ester. Enoylpimeloyl-[acp] methyl ester + NADPH + H+ <=> Pimeloyl-[acyl-carrier protein] methyl ester + NADP+ (R10122, EC 1.3.1.10). Catalysed by enoyl-[acyl-carrier protein] reductase I: fabI.

The pathway described above: Biotin metabolism - Ampullimonas aquatilis
KEGG pathway aaqa00780
Class: Metabolism > Metabolism of cofactors and vitamins
